# Carbon fixation in photosynthetic organisms - Myroides sp. A21
KEGG pathway myr00710
Organism: Myroides sp. A21 (Prokaryotes > Bacteria > Bacteroidota > Myroides)
Derived from the reference map by orthology, which does not show that the pathway is active here.
Class: Metabolism > Energy metabolism

## Reductive pentose phosphate cycle (Calvin cycle) (module M00165, partly present)
1. CO2 + D-Ribulose 1,5-bisphosphate => 3-Phospho-D-glycerate. Reaction R00024. No gene is listed for this step.
2. 3-Phospho-D-glycerate => 3-Phospho-D-glyceroyl phosphate. ATP + 3-Phospho-D-glycerate <=> ADP + 3-Phospho-D-glyceroyl phosphate (R01512, EC 2.7.2.3). Catalysed by phosphoglycerate kinase: pgk (MYRA21_1194).
3. 3-Phospho-D-glyceroyl phosphate => D-Glyceraldehyde 3-phosphate. D-Glyceraldehyde 3-phosphate + Orthophosphate + NAD+ <=> 3-Phospho-D-glyceroyl phosphate + NADH + H+ (R01061, EC 1.2.1.12). Catalysed by glyceraldehyde 3-phosphate dehydrogenase (phosphorylating): gap (MYRA21_2116), gap (MYRA21_2281), gapA (MYRA21_2569).
4. D-Glyceraldehyde 3-phosphate <=> Glycerone phosphate (R01015, EC 5.3.1.1). Catalysed by triosephosphate isomerase (TIM): tpi (MYRA21_3778).
5. D-Glyceraldehyde 3-phosphate + Glycerone phosphate => D-Fructose 1,6-bisphosphate. D-Fructose 1,6-bisphosphate <=> Glycerone phosphate + D-Glyceraldehyde 3-phosphate (R01068, EC 4.1.2.13). Catalysed by fructose-bisphosphate aldolase, class II: fbaA (MYRA21_1838).
6. D-Fructose 1,6-bisphosphate => D-Fructose 6-phosphate. D-Fructose 1,6-bisphosphate + H2O <=> D-Fructose 6-phosphate + Orthophosphate (R00762, EC 3.1.3.11). Catalysed by fructose-1,6-bisphosphatase I: fbp (MYRA21_1362).
7. D-Fructose 6-phosphate + D-Glyceraldehyde 3-phosphate <=> D-Erythrose 4-phosphate + D-Xylulose 5-phosphate (R01067, EC 2.2.1.1). Catalysed by transketolase: MYRA21_0322, tktA (MYRA21_0323).
8. D-Erythrose 4-phosphate + Glycerone phosphate => Sedoheptulose 1,7-bisphosphate. Sedoheptulose 1,7-bisphosphate <=> Glycerone phosphate + D-Erythrose 4-phosphate (R01829, EC 4.1.2.13). Catalysed by fructose-bisphosphate aldolase, class II: fbaA.
9. From the product of step 7: D-Erythrose 4-phosphate + D-Fructose 6-phosphate => Sedoheptulose 7-phosphate + D-Glyceraldehyde 3-phosphate. Sedoheptulose 7-phosphate + D-Glyceraldehyde 3-phosphate <=> D-Erythrose 4-phosphate + D-Fructose 6-phosphate (R08575, EC 2.2.1.2). Catalysed by transaldolase: talC (MYRA21_2886).
10. From the product of step 8: Sedoheptulose 1,7-bisphosphate => Sedoheptulose 7-phosphate. Reaction R01845. No gene is listed for this step.
11. Sedoheptulose 7-phosphate + D-Glyceraldehyde 3-phosphate <=> D-Ribose 5-phosphate + D-Xylulose 5-phosphate (R01641, EC 2.2.1.1). Catalysed by transketolase: MYRA21_0322, tktA.
12. D-Ribose 5-phosphate <=> D-Ribulose 5-phosphate (R01056, EC 5.3.1.6). Catalysed by ribose 5-phosphate isomerase B: rpiB (MYRA21_1139).
13. From the product of step 11: D-Xylulose 5-phosphate => D-Ribulose 5-phosphate. D-Ribulose 5-phosphate <=> D-Xylulose 5-phosphate (R01529, EC 5.1.3.1). Catalysed by ribulose-phosphate 3-epimerase: rpe (MYRA21_0764).
14. D-Ribulose 5-phosphate => D-Ribulose 1,5-bisphosphate. Reaction R01523. No gene is listed for this step.

## Further reactions
* Oxaloacetate => (S)-Malate. (S)-Malate + NAD+ <=> Oxaloacetate + NADH + H+ (R00342, EC 1.1.1.37). Catalysed by malate dehydrogenase: mdh (MYRA21_2480).
* Oxaloacetate => Phosphoenolpyruvate. ATP + Oxaloacetate <=> ADP + Phosphoenolpyruvate + CO2 (R00341, EC 4.1.1.49). Catalysed by phosphoenolpyruvate carboxykinase (ATP): pckA (MYRA21_0810).
* (S)-Malate <=> Pyruvate + CO2. (S)-Malate + NADP+ <=> Pyruvate + CO2 + NADPH + H+ (R00216, EC 1.1.1.40). Catalysed by malate dehydrogenase (oxaloacetate-decarboxylating)(NADP+): maeB (MYRA21_1719).
